EMBL GEMs Deinococcus soli Cha et al 2016 N5: Glyoxylate and dicarboxylate metabolism
Organism: Deinococcus soli Cha et al 2016 N5
3 reactions and 3 genes.
The model file names no subsystems; reactions are grouped by the subsystem or pathway that their identifiers have in BiGG, VMH, KEGG or MetaCyc, so a group may be only a fragment of its pathway.

1. Glycolate oxidase (GLYCTO1), EC 1.1.3.15
   Glycolate + O2 -> Glyoxylate + Hydrogen peroxide  (cytosol)
   Genes: WP_046842296.1

2. Glyoxylate dehydrogenase (GLXO3r), EC 1.2.3.5
   Glyoxylate + H2O + O2 -> H+ + Hydrogen peroxide + Oxalate  (cytosol)
   Genes: WP_046842917.1

3. Serine-glyoxilate aminotransferase (SPT_syn), EC 2.6.1.45
   Glyoxylate + L-Serine <-> Glycine + Hydroxypyruvate  (cytosol)
   Genes: WP_046842773.1